cntn5
Organism: Xenopus tropicalis

Ligands in cell-cell communication lists:
- aplp1: listed by ConnectomeDB2025; inferred from the human pair; PMID 34958801
- aplp2: listed by ConnectomeDB2025; inferred from the human pair; PMID 34958801
- app: listed by ConnectomeDB2025; inferred from the human pair; PMID 34958801
- ptprg: listed by ConnectomeDB2025; inferred from the human pair; PMID 20133774